Phosphonate and phosphinate metabolism in unclassified Ruminococcaceae (metagenomic species pangenome msp_0571)
Subsystem of Gut microbiome atlas model msp_0571, a genome-scale metabolic model of unclassified Ruminococcaceae (metagenomic species pangenome msp_0571). It holds 3 reactions.
The model file names no subsystems; reactions are grouped by the subsystem or pathway that their identifiers have in BiGG, VMH, KEGG or MetaCyc, so a group may be only a fragment of its pathway.

- Phosphoenolpyruvate -> H+ + 3-Phosphonopyruvate in the cytosol. Phosphoenolpyruvate 2,3-phosphonomutase (EC 5.4.2.9), no gene assigned.
- Pyruvate + Ciliatine <-> L-Alanine + Phosphonoacetaldehyde in the cytosol. (2-Aminoethyl)phosphonate:pyruvate aminotransferase (EC 2.6.1.37), no gene assigned.
- Acetyl-CoA + Demethylphosphinothricin <-> CoA + N-Adpt in the cytosol. acetyl-CoA:demethylphosphinothricin N-acetyltransferase (EC 2.3.1.-, 2.3.1.183), no gene assigned.